# Aureobasidium pullulans var. melanogenum (Aurpu_var_mel1)

Carbohydrate-active enzymes of this genome, by CAZy family (JGI protein ids).
Taxonomy ID: 46634
Lineage: cellular organisms; Eukaryota; Opisthokonta; Fungi; Dikarya; Ascomycota; saccharomyceta; Pezizomycotina; leotiomyceta; dothideomyceta; Dothideomycetes; Dothideomycetidae; Dothideales; Saccotheciaceae; Aureobasidium
PMID: 24984952
Glycoside Hydrolases (GH) in 247 proteins; GlycosylTransferases (GT) in 113 proteins; Polysaccharide Lyases (PL) in 4 proteins; Carbohydrate Esterases (CE) in 28 proteins; Auxiliary Activitys (AA) in 57 proteins; Carbohydrate-Binding Modules (CBM) in 34 proteins

GH1 (4): 36775; 67747; 56062; 44473
GH2 (2): 63314; 51739
GH3 (16): 74402; 62449; 56530; 83030; 36781; 51099; 44092; 63718; 41292; 38316; 38898; 40760; 59425; 70229; 79652; 88582
GH5 (16): 46486; 37296; 41073; 51749; 63264; 54707; 84248; 83954; 54612; 57031; 71061; 44718; 82018; 73581; 70825; 64649
GH6 (1): 46665
GH7 (2): 47104; 45101
GH10 (4): 28332; 83426; 46366; 60104
GH11 (4): 64895; 45514; 45995; 37486
GH12 (3): 45144; 82684; 41290
GH13 (6): 53255; 73240; 71176; 42314; 73584; 52066
GH13+CBM20 (1): 36305
GH13+GH133 (1): 53129
GH13+GT5 (3): 60499; 38427; 87000
GH15 (1): 36857
GH15+CBM20 (1): 36981
GH16 (20): 37569; 42388; 79794; 65757; 54088; 55476; 44919; 14799; 58976; 87768; 83708; 49829; 13083; 78190; 39764; 42536; 32750; 54001; 43501; 20404
GH17 (9): 53327; 43495; 61214; 49415; 11946; 61289; 61314; 36196; 81399
GH18 (11): 65586; 52932; 30200; 79602; 49698; 60106; 39760; 86926; 79465; 66596; 61340
GH20 (1): 71530
GH27 (1): 87783
GH27+CBM35 (1): 52833
GH28 (9): 52762; 38110; 40412; 41363; 64926; 80719; 56723; 38226; 68094
GH29 (2): 41547; 63340
GH30 (1): 82913
GH31 (7): 57129; 59887; 41167; 82898; 74308; 67598; 78383
GH32 (3): 37040; 80080; 62558
GH35 (5): 54931; 83958; 87526; 55794; 58778
GH36 (2): 54871; 59320
GH37 (1): 50078
GH38 (1): 79797
GH42 (1): 63483
GH43 (15): 81571; 14306; 46274; 73608; 51806; 45212; 88103; 51647; 20563; 81354; 56079; 42735; 82895; 52487; 72932
GH43+CBM91 (1): 56682
GH43+CBMnc (1): 89064
GH43+GH43 (1): 81708
GH45 (2): 55064; 72775
GH47 (7): 83457; 85639; 74218; 40899; 38598; 30295; 43029
GH49 (1): 11730
GH51 (3): 89001; 37260; 73826
GH53 (2): 88322; 58191
GH54+CBM42 (1): 80453
GH55 (4): 63812; 78640; 81998; 37225
GH62 (1): 88800
GH63 (1): 82078
GH64 (2): 78671; 51736
GH65+CBMnc (1): 50417
GH67 (1): 89061
GH71 (1): 53362
GH71+CBM24+CBM24+CBM24+CBM24 (1): 15804
GH72 (5): 47132; 83149; 52277; 48329; 53024
GH72+CBM43 (2): 49674; 79101
GH76 (9): 56642; 77085; 59245; 56082; 46915; 43440; 75510; 81705; 66895
GH78 (8): 70250; 79872; 54655; 69134; 37743; 40892; 66362; 49706
GH79 (4): 58914; 15026; 38949; 38401
GH81 (1): 45637
GH92 (1): 43835
GH93 (2): 56743; 72590
GH105 (2): 61006; 75939
GH114 (1): 31456
GH115 (1): 63610
GH125 (2): 84055; 48293
GH128 (5): 17740; 78628; 17184; 86018; 33973
GH131 (1): 11365
GH132 (1): 69992
GH135 (2): 72668; 39014
GH142 (1): 80128
GH152 (1): 37848
GH154 (1): 87818
GHnc (4): 67088; 37524; 54380; 69385
GT1 (12): 71571; 79395; 43230; 42453; 72440; 64152; 83397; 23224; 73740; 49270; 46066; 77131
GT2 (17): 59419; 75262; 47422; 50005; 89167; 35429; 45286; 73994; 69389; 47106; 64109; 78487; 41424; 39471; 73171; 53783; 71132
GT3 (1): 74481
GT4 (5): 36926; 40707; 56237; 59498; 73471
GT8 (10): 82887; 69631; 79464; 46384; 79573; 79569; 34786; 39469; 46942; 64452
GT15 (4): 52549; 73782; 56548; 18730
GT17 (1): 50269
GT20 (3): 68243; 71518; 36405
GT21 (1): 52539
GT22 (4): 58433; 75372; 73662; 82385
GT24 (1): 51182
GT32 (3): 82728; 61863; 77374
GT33 (1): 69498
GT34 (2): 54040; 85279
GT35 (1): 47181
GT39 (3): 80814; 50519; 42078
GT41 (1): 47088
GT48 (1): 49218
GT50 (1): 52175
GT57 (3): 43245; 72153; 39577
GT58 (1): 75356
GT59 (1): 44184
GT61 (1): 80615
GT62 (3): 48262; 69383; 59555
GT66 (1): 45137
GT69 (3): 38130; 58868; 75937
GT71 (6): 41881; 54397; 83184; 86755; 30617; 41495
GT76 (1): 45925
GT90 (3): 83547; 41908; 12079
GTnc (15): 46295; 15636; 57858; 76748; 71842; 40294; 35148; 46765; 83501; 33311; 86391; 27314; 76835; 32428; 11026
PL1 (2): 54062; 36095
PL3 (1): 81453
PL4 (1): 66739
CE1 (4): 74052; 77740; 64955; 43563
CE4 (3): 53498; 66959; 79167
CE5 (8): 83314; 88685; 12619; 49684; 58232; 68163; 58505; 81709
CE8 (2): 40705; 64312
CE8+CE8+CE8+CE8 (1): 79356
CE9 (2): 54151; 79653
CE12 (2): 9067; 78044
CE15 (1): 41125
CE16 (2): 53588; 57721
CEnc (1): 81607
AA1 (10): 37269; 52777; 20895; 77317; 38115; 81006; 74286; 47553; 61302; 56313
AA1+AA1 (1): 39133
AA2 (5): 47016; 48294; 75402; 83662; 58091
AA3 (24): 71514; 56323; 35673; 76080; 80792; 84036; 53939; 64823; 60822; 36102; 42253; 36673; 28073; 55505; 41717; 67358; 71670; 61608; 69491; 58896; 73924; 83453; 63394; 72950
AA4 (1): 49984
AA5 (1): 80037
AA6 (1): 53584
AA8+AA3+CBM1 (1): 51803
AA9 (3): 42197; 53671; 42764
AA9+CBM1 (2): 60032; 58864
AA9+CBM18 (1): 40385
AA11 (3): 28992; 71720; 45242
AA12 (1): 71598
AA16 (1): 72883
CBM1+GH5 (1): 64904
CBM4+GH9 (1): 66285
CBM13+GH95 (1): 73559
CBM18 (2): 71696; 87207
CBM18+CBM18+CBM18+AA5 (1): 39117
CBM18+CE4+CBM18+CBM18 (1): 35288
CBM18+GH16 (1): 40575
CBM20 (1): 88849
CBM21 (1): 39062
CBM21+GH15 (1): 75938
CBM48 (1): 50344
CBM48+GH13 (1): 86520
CBM50 (1): 16045
CBM50+CBM50 (1): 30258
CBM52 (1): 48395
CBM63 (2): 44844; 67959
CBM87+CE18 (1): 63355
CBMnc (1): 46349